Organism: Mus musculus
Source: Rat Genome Database disease ontology annotations
Evidence codes: ISO sequence orthology

Genes annotated directly (1):
- Polr1c (polymerase (RNA) I polypeptide C): ISO from OMIM; ISO from ClinVar PMID:21131976

Disease: hypomyelinating leukodystrophy 11
A hypomyelinating leukodystrophy characterized by autosomal recessive inheritance of delayed psychomotor development and other neurologic features associated with hypomyelination that has material basis in homozygous or compound heterozygous mutation in the POLR1C gene on chromosome 6p21.
Identifier: DOID:0060792
Synonyms: 4H leukodystrophy 3; HLD11
Parent terms: is a autosomal recessive disease; is a hypomyelinating leukodystrophy
